Valine, leucine and isoleucine degradation - Methanococcus maripaludis OS7
KEGG pathway mmao00280
Organism: Methanococcus maripaludis OS7 (Prokaryotes > Archaea > Methanobacteriota > Methanococcus)
The steps and any description are KEGG's general ones. This genome's genes are matched to them by orthology.
Class: Metabolism > Amino acid metabolism

[Reactions]
* L-Leucine <=> 4-Methyl-2-oxopentanoate. L-Leucine + 2-Oxoglutarate <=> 4-Methyl-2-oxopentanoate + L-Glutamate (R01090, EC 2.6.1.42). Catalysed by branched-chain amino acid aminotransferase: ilvE (MMOS7_01630).
* Enzyme N6-(dihydrolipoyl)lysine => Enzyme N6-(lipoyl)lysine. Enzyme N6-(dihydrolipoyl)lysine + NAD+ <=> Enzyme N6-(lipoyl)lysine + NADH + H+ (R07618, EC 1.8.1.4). Catalysed by dihydrolipoyl dehydrogenase: MMOS7_14360.
* 4-Methyl-2-oxopentanoate => 3-Methylbutanoyl-CoA. 4-Methyl-2-oxopentanoate + CoA + 2 Oxidized ferredoxin <=> 3-Methylbutanoyl-CoA + CO2 + 2 Reduced ferredoxin + H+ (R08566, EC 1.2.7.7). Catalysed by 2-oxoisovalerate ferredoxin oxidoreductase alpha subunit: MMOS7_13790; 2-oxoisovalerate ferredoxin oxidoreductase beta subunit: MMOS7_13780; 2-oxoisovalerate ferredoxin oxidoreductase delta subunit: MMOS7_13800.
* Acetyl-CoA <=> Acetoacetyl-CoA. 2 Acetyl-CoA <=> CoA + Acetoacetyl-CoA (R00238, EC 2.3.1.9). Catalysed by acetyl-CoA C-acetyltransferase: MMOS7_13200.
* Acetyl-CoA + Acetoacetyl-CoA => (S)-3-Hydroxy-3-methylglutaryl-CoA. (S)-3-Hydroxy-3-methylglutaryl-CoA + CoA <=> Acetyl-CoA + H2O + Acetoacetyl-CoA (R01978, EC 2.3.3.10). Catalysed by hydroxymethylglutaryl-CoA synthase: MMOS7_13190.
* L-Valine <=> 3-Methyl-2-oxobutanoic acid. L-Valine + 2-Oxoglutarate <=> 3-Methyl-2-oxobutanoic acid + L-Glutamate (R01214, EC 2.6.1.42). Catalysed by branched-chain amino acid aminotransferase: ilvE.
* 3-Methyl-2-oxobutanoic acid => 2-Methylpropanoyl-CoA. 3-Methyl-2-oxobutanoic acid + CoA + 2 Oxidized ferredoxin <=> 2-Methylpropanoyl-CoA + CO2 + 2 Reduced ferredoxin + H+ (R07160, EC 1.2.7.7). Catalysed by 2-oxoisovalerate ferredoxin oxidoreductase alpha subunit: MMOS7_13790; 2-oxoisovalerate ferredoxin oxidoreductase beta subunit: MMOS7_13780; 2-oxoisovalerate ferredoxin oxidoreductase delta subunit: MMOS7_13800.
* (S)-3-Methyl-2-oxopentanoic acid => (S)-2-Methylbutanoyl-CoA. (S)-3-Methyl-2-oxopentanoic acid + CoA + 2 Oxidized ferredoxin <=> (S)-2-Methylbutanoyl-CoA + CO2 + 2 Reduced ferredoxin + H+ (R08567, EC 1.2.7.7). Catalysed by 2-oxoisovalerate ferredoxin oxidoreductase alpha subunit: MMOS7_13790; 2-oxoisovalerate ferredoxin oxidoreductase beta subunit: MMOS7_13780; 2-oxoisovalerate ferredoxin oxidoreductase delta subunit: MMOS7_13800.
* L-Isoleucine <=> (S)-3-Methyl-2-oxopentanoic acid. L-Isoleucine + 2-Oxoglutarate <=> (S)-3-Methyl-2-oxopentanoic acid + L-Glutamate (R02199, EC 2.6.1.42). Catalysed by branched-chain amino acid aminotransferase: ilvE.
